# Fbh1
Organism: Mus musculus (translated from human by orthology)
Modification: phosphorylation
Evidence: text mining, prediction, high-throughput screens or automatic expansion of pathway diagrams; not curated as such by hand; the effect may be indirect
Protein name: F-box DNA helicase 1

Proteins and sites reported downstream:
1. Rpa2: Ser4 [REACH; PMID 23319600]; Ser8 [REACH; PMID 23319600]